A KEGG organism pathway
Organism: Acidihalobacter aeolianus (Prokaryotes > Bacteria > other Gammaproteobacteria > Acidihalobacter)
The steps and any description are KEGG's general ones. This genome's genes are matched to them by orthology.

## Reactions
* Succinate + Quinone => Fumarate + Hydroquinone. Quinone + Succinate <=> Hydroquinone + Fumarate (R02164, EC 1.3.5.1). Catalysed by succinate dehydrogenase flavoprotein subunit: BJI67_07515; succinate dehydrogenase iron-sulfur subunit: BJI67_07520; succinate dehydrogenase cytochrome b subunit: BJI67_07505; succinate dehydrogenase membrane anchor subunit: BJI67_07510.
* Ubiquinone + NADH + H+ => Ubiquinol + NAD+. Ubiquinone + NADH + H+ + 4 H+ <=> Ubiquinol + NAD+ + 4 H+ (R11945, EC 7.1.1.2). Catalysed by NADH-quinone oxidoreductase subunit A: BJI67_09825; NADH-quinone oxidoreductase subunit B: BJI67_09820; NADH-quinone oxidoreductase subunit C: BJI67_09815; NADH-quinone oxidoreductase subunit D: BJI67_09810; NADH-quinone oxidoreductase subunit E: BJI67_09805; NADH-quinone oxidoreductase subunit F: BJI67_09800; NADH-quinone oxidoreductase subunit G: BJI67_09795; NADH-quinone oxidoreductase subunit H: BJI67_09790; NADH-quinone oxidoreductase subunit I: BJI67_09785; NADH-quinone oxidoreductase subunit J: BJI67_09780; NADH-quinone oxidoreductase subunit K: BJI67_09775; NADH-quinone oxidoreductase subunit L: BJI67_09770; NADH-quinone oxidoreductase subunit M: BJI67_09765; NADH-quinone oxidoreductase subunit N: BJI67_09760.

## Other genes on the map
* BJI67_01995: ubiquinol-cytochrome c reductase iron-sulfur subunit [K00411; EC 7.1.1.8]
* BJI67_06465: ubiquinol-cytochrome c reductase iron-sulfur subunit [K00411; EC 7.1.1.8]
* BJI67_06455: cytochrome B [K00412]
* BJI67_02010: hypothetical protein [K00413]
* BJI67_06450: hypothetical protein [K00413]
* BJI67_01970: protoheme IX farnesyltransferase [K02257; EC 2.5.1.141]
* BJI67_08590: protoheme IX farnesyltransferase [K02257; EC 2.5.1.141]
* BJI67_08580: hypothetical protein [K02300]
* BJI67_01955: hypothetical protein [K02276; EC 7.1.1.9]
* BJI67_01950: cytochrome C oxidase subunit I [K02274; EC 7.1.1.9]
* BJI67_01945: hypothetical protein [K02275; EC 7.1.1.9]
* BJI67_01965: hypothetical protein [K02259; EC 1.17.99.9]
* BJI67_14715: cytochrome-c oxidase, cbb3-type subunit I [K00404; EC 7.1.1.9]
* BJI67_14710: cytochrome-c oxidase, cbb3-type subunit II [K00405]
* BJI67_14700: cytochrome-c oxidase, cbb3-type subunit III [K00406]
* BJI67_05265: hypothetical protein [K02299]
* BJI67_08575: cytochrome O ubiquinol oxidase [K02299]
* BJI67_05270: cytochrome o ubiquinol oxidase subunit I [K02298; EC 7.1.1.3]
* BJI67_08570: cytochrome o ubiquinol oxidase subunit I [K02298; EC 7.1.1.3]
* BJI67_05275: hypothetical protein [K02297; EC 7.1.1.3]
* BJI67_08565: cytochrome ubiquinol oxidase subunit II [K02297; EC 7.1.1.3]
* BJI67_07380: cytochrome d terminal oxidase subunit 1 [K00425; EC 7.1.1.7]
* BJI67_08595: cytochrome D ubiquinol oxidase subunit I [K00425; EC 7.1.1.7]
* BJI67_07375: cytochrome d ubiquinol oxidase subunit II [K00426; EC 7.1.1.7]
* BJI67_08600: cytochrome d ubiquinol oxidase subunit II [K00426; EC 7.1.1.7]
* BJI67_13765: hypothetical protein [K08738]
* BJI67_13880: hypothetical protein [K08738]
* BJI67_15645: F0F1 ATP synthase subunit alpha [K02111; EC 7.1.2.2, 7.2.2.1]
* BJI67_15635: F0F1 ATP synthase subunit beta [K02112; EC 7.1.2.2, 7.2.2.1]
* BJI67_15640: F0F1 ATP synthase subunit gamma [K02115]
* BJI67_15650: ATP synthase F1 subunit delta [K02113]
* BJI67_09635: ATP synthase F1 subunit epsilon [K02114]
* BJI67_15630: F0F1 ATP synthase subunit epsilon [K02114]
* BJI67_15665: F0F1 ATP synthase subunit A [K02108]
* BJI67_15655: F0F1 ATP synthase subunit B [K02109]
* BJI67_15660: F0F1 ATP synthase subunit C [K02110]
* BJI67_06800: plasma-membrane proton-efflux P-type ATPase [K01535; EC 7.1.2.1]
* BJI67_04365: inorganic pyrophosphatase [K01507; EC 3.6.1.1]
* BJI67_12205: RNA degradosome polyphosphate kinase [K00937; EC 2.7.4.1]
* BJI67_06805: polyphosphate kinase 2 [K22468; EC 2.7.4.34]

Name of this pathway: Oxidative phosphorylation - Acidihalobacter aeolianus
KEGG pathway aaeo00190
Class: Metabolism > Energy metabolism

## Modules complete in this genome
* NADH:quinone oxidoreductase, prokaryotes (M00144)
* Succinate dehydrogenase, prokaryotes (M00149)
* Cytochrome bc1 complex respiratory unit (M00151)
* Cytochrome c oxidase, prokaryotes (M00155)
* Cytochrome o ubiquinol oxidase (M00417)
* F-type ATPase, prokaryotes and chloroplasts (M00157)
